Organism: Labedella endophytica. Proteins placed by automatic annotation (unreviewed entries).

Member: 3-hydroxyacyl-CoA dehydrogenase (EC 1.1.1.35). Genes: ELQ94_04130 (A0A3S0XZQ8)
  a (3S)-3-hydroxyacyl-CoA + NAD(+) = a 3-oxoacyl-CoA + NADH + H(+) [RHEA:22432]

Pathway: fatty acid beta-oxidation (lipid metabolism) in Labedella endophytica.
